Organism: Rattus norvegicus (translated from human by orthology)

Regulation collected from pathway and interaction resources:
1. Foxp3 regulates transcription of [this gene product] [HTRIdb; PMID 20554955]

Target: C2h1orf162
Identifier: A0A8I6A9C0